pyrimidine deoxyribonucleotides de novo biosynthesis II

Organism: Medicago truncatula
Source: MtruncatulaCyc table of 20230103 (computationally predicted pathway/genome database)

Identifier: PWY-7187
Pathway class: Pyrimidine Deoxyribonucleotide De Novo Biosynthesis
Part of: superpathway of pyrimidine deoxyribonucleotides de novo biosynthesis (E. coli)
Linked pathways: dCTP -> pyrimidine deoxyribonucleotides de novo biosynthesis I
Evidence in the reference record: experimental

Reactions in order:
1. formate + CTP + H+ => dCTP + CO2 + H2O (EC 1.1.98.6; RXN0-723)
   no enzyme is linked to this step in the database
2. H+ + H2O + dCTP => ammonium + dUTP (EC 3.5.4.13; DCTP-DEAM-RXN)
   no enzyme is linked to this step in the database
3. formate + UTP + H+ => dUTP + CO2 + H2O (EC 1.1.98.6; RXN0-724)
   no enzyme is linked to this step in the database
4. dUTP + H2O => H+ + dUMP + diphosphate (EC 3.6.1.23, 3.6.1.9; DUTP-PYROP-RXN)
   enzyme: dUTP diphosphatase, encoded by MtrunA17_Chr3g0108931, MtrunA17_Chr3g0122271, MtrunA17_Chr8g0389181, MtrunA17_Chr7g0229951, MtrunA17_Chr7g0214261, MtrunA17_Chr6g0488581, MtrunA17_Chr4g0057551, MtrunA17_Chr4g0043021, MtrunA17_Chr4g0022251, MtrunA17_Chr3g0116091, MtrunA17_Chr3g0116081, MtrunA17_Chr3g0116071, MtrunA17_Chr3g0116061, MtrunA17_Chr3g0116051, MtrunA17_Chr1g0169741
   follows step 2
5. a 5,10-methylenetetrahydrofolate + dUMP => dTMP + a 7,8-dihydrofolate (EC 2.1.1.45; THYMIDYLATESYN-RXN)
   enzyme: thymidylate synthase, encoded by MtrunA17_Chr3g0144881, MtrunA17_Chr4g0018181, MtrunA17_Chr4g0035311, MtrunA17_Chr6g0455091
6. ATP + dTMP => ADP + dTDP (EC 2.7.4.12, 2.7.4.13, 2.7.4.9; DTMPKI-RXN)
   enzyme: dTMP kinase, encoded by MtrunA17_Chr1g0198011, MtrunA17_Chr2g0317601
7. ATP + dTDP => ADP + dTTP (EC 2.7.4.6; DTDPKIN-RXN)
   no enzyme is linked to this step in the database

Genes (21): MtrunA17_Chr3g0108931, MtrunA17_Chr3g0122271, MtrunA17_Chr8g0389181, MtrunA17_Chr7g0229951, MtrunA17_Chr7g0214261, MtrunA17_Chr6g0488581, MtrunA17_Chr4g0057551, MtrunA17_Chr4g0043021, MtrunA17_Chr4g0022251, MtrunA17_Chr3g0116091, MtrunA17_Chr3g0116081, MtrunA17_Chr3g0116071, MtrunA17_Chr3g0116061, MtrunA17_Chr3g0116051, MtrunA17_Chr1g0169741, MtrunA17_Chr3g0144881, MtrunA17_Chr4g0018181, MtrunA17_Chr4g0035311, MtrunA17_Chr6g0455091, MtrunA17_Chr1g0198011, MtrunA17_Chr2g0317601
